Peptidoglycan biosynthesis in Shewanella violacea DSS12

Class: Cell wall biogenesis. Proteins placed by automatic annotation (unreviewed entries).

Member: D-alanine--D-alanine ligase (EC 6.3.2.4). Genes: ddlA (SVI_2416, D4ZL38)
  2 D-alanine + ATP = D-alanyl-D-alanine + ADP + phosphate + H(+) [RHEA:11224]
Member: UDP-N-acetylmuramate dehydrogenase (EC 1.3.1.98). Genes: murB (SVI_4179, D4ZE89)
  UDP-N-acetyl-alpha-D-muramate + NADP(+) = UDP-N-acetyl-3-O-(1-carboxyvinyl)-alpha-D-glucosamine + NADPH + H(+) [RHEA:12248]
Member: glutamate racemase (EC 5.1.1.3). Genes: murI (SVI_4181, D4ZE91)
  L-glutamate = D-glutamate [RHEA:12813]
Member: UDP-N-acetylglucosamine 1-carboxyvinyltransferase (EC 2.5.1.7). Genes: murA (SVI_0428, D4ZF19)
  phosphoenolpyruvate + UDP-N-acetyl-alpha-D-glucosamine = UDP-N-acetyl-3-O-(1-carboxyvinyl)-alpha-D-glucosamine + phosphate [RHEA:18681]
Member: peptidoglycan glycosyltransferase (EC 2.4.99.28). Genes: rodA (SVI_3407, D4ZBI3), mrcB (SVI_3615, D4ZC41), mrcA (SVI_4013, D4ZDS3), ftsW (SVI_4034, D4ZDU4)
  [GlcNAc-(1->4)-Mur2Ac(oyl-L-Ala-gamma-D-Glu-L-Lys-D-Ala-D-Ala)](n)-di-trans,octa-cis-undecaprenyl diphosphate + beta-D-GlcNAc-(1->4)-Mur2Ac(oyl-L-Ala-gamma-D-Glu-L-Lys-D-Ala-D-Ala)-di-trans,octa-cis-undecaprenyl diphosphate = [GlcNAc-(1->4)-Mur2Ac(oyl-L-Ala-gamma-D-Glu-L-Lys-D-Ala-D-Ala)](n+1)-di-trans,octa-cis-undecaprenyl diphosphate + di-trans,octa-cis-undecaprenyl diphosphate + H(+) [RHEA:23708]
Member: UDP-N-acetylmuramoyl-tripeptide--D-alanyl-D-alanine ligase (EC 6.3.2.10). Genes: murF (SVI_4037, D4ZDU7)
  D-alanyl-D-alanine + UDP-N-acetyl-alpha-D-muramoyl-L-alanyl-gamma-D-glutamyl-meso-2,6-diaminopimelate + ATP = UDP-N-acetyl-alpha-D-muramoyl-L-alanyl-gamma-D-glutamyl-meso-2,6-diaminopimeloyl-D-alanyl-D-alanine + ADP + phosphate + H(+) [RHEA:28374]
Other members. Genes: SVI_3129 (D4ZAQ5), mrdA (SVI_3406, D4ZBI2), dacA (SVI_3410, D4ZBI6), murE (SVI_4038, D4ZDU8), ftsI (SVI_4039, D4ZDU9), SVI_0888 (D4ZGR0), mviN (SVI_1000, D4ZH22), SVI_1760 (D4ZJ82), SVI_1878 (D4ZJK0), SVI_1997 (D4ZJW9)
